Organism: Spirosoma fluviale. Proteins placed by automatic annotation (unreviewed entries).

Sub-pathway: L-valine from pyruvate
Step 1 of 4: acetolactate synthase (EC 2.2.1.6). Genes: SAMN06269250_2544 (A0A286FY25), SAMN06269250_2543 (A0A286FZ26)
  2 pyruvate + H(+) = (2S)-2-acetolactate + CO2 [RHEA:25249]
Step 3 of 4: dihydroxy-acid dehydratase (EC 4.2.1.9). Genes: ilvD (SAMN06269250_2545, A0A286FY69)
  (2R)-2,3-dihydroxy-3-methylbutanoate = 3-methyl-2-oxobutanoate + H2O [RHEA:24809]
  (2R,3R)-2,3-dihydroxy-3-methylpentanoate = (S)-3-methyl-2-oxopentanoate + H2O [RHEA:27694]
Step 4 of 4: branched-chain-amino-acid transaminase (EC 2.6.1.42). Genes: SAMN06269250_5697 (A0A286GNZ2)
  L-isoleucine + 2-oxoglutarate = (S)-3-methyl-2-oxopentanoate + L-glutamate [RHEA:24801]
  L-valine + 2-oxoglutarate = 3-methyl-2-oxobutanoate + L-glutamate [RHEA:24813]
  L-leucine + 2-oxoglutarate = 4-methyl-2-oxopentanoate + L-glutamate [RHEA:18321]

Not placed at a step:
Other members. Genes: SAMN06269250_2542 (A0A286FY29)

Pathway: L-valine biosynthesis (amino-acid biosynthesis) in Spirosoma fluviale.
